One subsystem of Gut microbiome atlas model msp_1277, a genome-scale metabolic model of unclassified Acidaminococcus (metagenomic species pangenome msp_1277): 11 reactions.
The model file names no subsystems; reactions are grouped by the subsystem or pathway that their identifiers have in BiGG, VMH, KEGG or MetaCyc, so a group may be only a fragment of its pathway.

reaction | equation | compartment | EC | gene rule | PMID
GTP 7,8-8,9-dihydrolase | H2O + GTP -> Formamidopyrimidine nucleoside triphosphate | cytosol | 3.5.4.16 | - | -
Formamidopyrimidine nucleoside triphosphate 7,8-8,9-dihydrolase | H2O + Formamidopyrimidine nucleoside triphosphate <-> Formate + H+ + 2,5-Diaminopyrimidine nucleoside triphosphate | cytosol | 3.5.4.16 | - | -
GTP 7,8-8,9-dihydrolase | 2,5-Diaminopyrimidine nucleoside triphosphate <-> 2,5-Diamino-6-(5'-triphosphoryl-3',4'-trihydroxy-2'-oxopentyl)- amino-4-oxopyrimidine | cytosol | 3.5.4.16, 6.-.-.- | - | -
2-Amino-4-hydroxy-6-(erythro-1,2,3-trihydroxypropyl) | 2,5-Diamino-6-(5'-triphosphoryl-3',4'-trihydroxy-2'-oxopentyl)- amino-4-oxopyrimidine -> H2O + 7,8-Dihydroneopterin 3'-triphosphate | cytosol | 3.5.4.16 | - | -
2-Amino-4-hydroxy-6-(erythro-1,2,3-trihydroxypropyl) | 7,8-Dihydroneopterin 3'-triphosphate <-> H+ + Triphosphate + 6-Pyruvoyltetrahydropterin | cytosol | 4.2.3.12 | - | -
chorismate:L-glutamine aminotransferase | L-Glutamine + Chorismate -> L-Glutamate + ADC | cytosol | 2.6.1.85 | - | -
Tetrahydrofolate:L-glutamate gamma-ligase (ADP-forming) | ATP + L-Glutamate + Tetrahydrofolate -> ADP + Phosphate + H+ + THF-L-glutamate | cytosol | 6.3.2.17 | - | -
7,8-dihydropteroate:L-glutamate ligase (ADP-forming) | ATP + L-Glutamate + Dihydropteroate -> ADP + Phosphate + H+ + Dihydrofolate | cytosol | 6.3.2.12, 6.3.2.17 | - | -
2-Amino-4-hydroxy-6-hydroxymethyl-7,8-dihydropteridine:4- | ABEE + 6-hydroxymethyl dihydropterin -> H2O + Dihydropteroate | cytosol | 2.5.1.15 | - | -
ATP:2-amino-4-hydroxy-6-hydroxymethyl-7,8-dihydropteridine | ATP + 6-hydroxymethyl dihydropterin -> AMP + 2-Amino-4-hydroxy-6-hydroxymethyl-7-8-dihydropteridinediphosphate | cytosol | 2.7.6.3 | - | -
2-Amino-4-hydroxy-6-hydroxymethyl-7,8-dihydropteridine- | ABEE + 2-Amino-4-hydroxy-6-hydroxymethyl-7-8-dihydropteridinediphosphate -> PPi + Dihydropteroate | cytosol | 2.5.1.15 | - | -

Subsystem: Folate biosynthesis